# Protein homeostasis > ubiquitin-proteasome system > 26S proteasome > 20S core particle > beta-type components > component beta type-7

Organism: Eucalyptus grandis
Source: MapMan bin assignment (PLAZA 5.0)

Genes assigned to this bin (3):
- LOC104416894 (proteasome subunit beta type-4)
- LOC104456859 (proteasome subunit beta type-4)
- LOC104457399 (proteasome subunit beta type-4)

Identifier: 19.2.5.1.2.7
Parent bin: Protein homeostasis > ubiquitin-proteasome system > 26S proteasome > 20S core particle > beta-type components
